Starch and sucrose metabolism in unclassified Prevotella (metagenomic species pangenome msp_0997)
Subsystem of Gut microbiome atlas model msp_0997, a genome-scale metabolic model of unclassified Prevotella (metagenomic species pangenome msp_0997). It holds 17 reactions.
The model file names no subsystems; reactions are grouped by the subsystem or pathway that their identifiers have in BiGG, VMH, KEGG or MetaCyc, so a group may be only a fragment of its pathway.

1. beta-D-Glucoside glucohydrolase, EC 3.2.1.21
   H2O + CELB => 2 beta-D-Glucose  (cytosol)

2. 1,4-beta-D-Glucan glucohydrolase, EC 3.2.1.74, 3.2.1.21
   H2O + CELB => 2 D-Glucose  (cytosol)

3. Amylomaltase (maltotriose), EC 2.4.1.25
   Maltose + Amylotriose <=> D-Glucose + Maltotetraose  (cytosol)

4. Amylomaltase (maltotetraose), EC 2.4.1.25
   Maltose + Maltotetraose <=> D-Glucose + Maltopentaose  (cytosol)

5. Amylomaltase (maltopentaose), EC 2.4.1.25
   Maltose + Maltopentaose <=> D-Glucose + Maltohexaose  (cytosol)

6. UDP-D-glucuronate carboxy-lyase, EC 4.1.1.35
   H+ + UDPglucuronate <=> CO2 + UDP-xylose  (cytosol)

7. UDPglucuronate 4-epimerase, EC 5.1.3.6
   UDPglucuronate <=> UDPgalacturonate  (cytosol)

8. beta-D-Glucose 1-phosphate 1,6-phosphomutase, EC 5.4.2.6
   beta-D-Glucose 1-phosphate <=> beta-D-Glucose 6-phosphate  (cytosol)

9. Sucrose 6-phosphate fructohydrolase, EC 3.2.1.26
   H2O + 6-Phosphosucrose => D-glucose-6-phosphate + D-Fructose  (cytosol)

10. Dextrin 6-alpha-D-glucanohydrolase, EC 3.2.1.33
   H2O + Starch => D-Glucose + Amylose  (cytosol)

11. 1,4-alpha-D-Glucan:orthophosphate alpha-D-glucosyltransferase, EC 2.4.1.1
   Phosphate + H+ + Starch <=> Glucose-1-phosphate + Amylose  (cytosol)

12. ATP:alpha-D-glucose-1-phosphate adenyltransferase, EC 2.7.7.27
   ATP + Glucose-1-phosphate <=> PPi + ADPglucose  (cytosol)

13. Cyclomaltodextrin dextrin-hydrolase (decyclizing), EC 3.2.1.54
   H2O + Cyclomaltodextrin => Maltodextrin  (cytosol)

14. D-Glucoside glucohydrolase, EC 3.2.1.21
   H2O + D-Glucoside => D-Glucose + ROH  (cytosol)

15. 1,4-alpha-D-Glucan maltohydrolase, EC 3.2.1.2
   Starch => 4 D-Glucose + Maltose  (cytosol)

16. alpha-D-Glucoside glucohydrolase, EC 3.2.1.20
   H2O + Maltose => 2 D-Glucose  (cytosol)

17. Maltose alpha-D-glucosylmutase, EC 5.4.99.16
   Maltose <=> TRHL  (cytosol)